# RNA polymerase - Prevotella intermedia
KEGG pathway pit03020
Organism: Prevotella intermedia (Prokaryotes > Bacteria > Bacteroidota > Prevotella)
The steps and any description are KEGG's general ones. This genome's genes are matched to them by orthology.
Class: Genetic Information Processing > Transcription

Genes:
- rpoB (PIN17_A0965): DNA-directed RNA polymerase, beta subunit [K03043; EC 2.7.7.6]
- rpoC (PIN17_A0966): DNA-directed RNA polymerase, beta' subunit [K03046; EC 2.7.7.6]
- rpoA (PIN17_A1003): DNA-directed RNA polymerase, alpha subunit [K03040; EC 2.7.7.6]
